# Nucleotide metabolism > purines > extracellular ATP

Organism: Gossypium hirsutum
Source: MapMan bin assignment (PLAZA 5.0)

Nucleotide metabolism > purines > extracellular ATP > ATP exporter (ANT1) (3):
- Gohir.A05G041400
- Gohir.A06G086500
- Gohir.D06G086000

Nucleotide metabolism > purines > extracellular ATP > apyrase (APY) (4):
- Gohir.A12G164900
- Gohir.D12G168000
- Gohir.A13G074800
- Gohir.D13G075000

Nucleotide metabolism > purines > extracellular ATP > adenosine proton symporter (ENT3) (6):
Gohir.D06G127400, Gohir.A13G057500, Gohir.D13G064600, Gohir.D11G298300, Gohir.A06G137000, Gohir.D06G127500

Nucleotide metabolism > purines > extracellular ATP > nucleoside hydrolase (NSH3) (8):
Gohir.A10G104600, Gohir.D10G164100, Gohir.A11G260700, Gohir.D02G051000, Gohir.D09G233800, Gohir.A02G045000, Gohir.A09G232700, Gohir.D11G271100

Nucleotide metabolism > purines > extracellular ATP > adenine uptake transporter (AZG) (10):
- Gohir.A02G004500
- Gohir.A03G062500
- Gohir.D02G004850
- Gohir.D03G103600
- Gohir.D04G013200
- Gohir.A07G053800
- Gohir.D07G058200
- Gohir.D10G187400
- Gohir.A10G180600
- Gohir.A05G402300

Identifier: 6.1.6
Parent bin: Nucleotide metabolism > purines
Child terms with annotated genes: Nucleotide metabolism > purines > extracellular ATP > ATP exporter (ANT1) (3); Nucleotide metabolism > purines > extracellular ATP > apyrase (APY) (4); Nucleotide metabolism > purines > extracellular ATP > adenosine proton symporter (ENT3) (6); Nucleotide metabolism > purines > extracellular ATP > nucleoside hydrolase (NSH3) (8); Nucleotide metabolism > purines > extracellular ATP > adenine uptake transporter (AZG) (10)
